Peptidoglycan biosynthesis in Streptomyces kasugaensis

Class: Cell wall biogenesis. Proteins placed by automatic annotation (unreviewed entries).

Member: D-alanine--D-alanine ligase (EC 6.3.2.4). Genes: vanA (EYS09_06230, A0A4Q9HYW9), ddl (EYS09_02640, A0A4Q9I0M4)
  2 D-alanine + ATP = D-alanyl-D-alanine + ADP + phosphate + H(+) [RHEA:11224]
Member: UDP-N-acetylmuramate dehydrogenase (EC 1.3.1.98). Genes: murB (EYS09_05445, A0A4Q9HZ65)
  UDP-N-acetyl-alpha-D-muramate + NADP(+) = UDP-N-acetyl-3-O-(1-carboxyvinyl)-alpha-D-glucosamine + NADPH + H(+) [RHEA:12248]
Member: UDP-N-acetylmuramoyl-L-alanine--D-glutamate ligase (EC 6.3.2.9). Genes: murD (EYS09_10565, A0A4Q9HZI5)
  UDP-N-acetyl-alpha-D-muramoyl-L-alanine + D-glutamate + ATP = UDP-N-acetyl-alpha-D-muramoyl-L-alanyl-D-glutamate + ADP + phosphate + H(+) [RHEA:16429]
Member: UDP-N-acetylglucosamine 1-carboxyvinyltransferase (EC 2.5.1.7). Genes: murA (EYS09_13500, A0A4Q9HXX8)
  phosphoenolpyruvate + UDP-N-acetyl-alpha-D-glucosamine = UDP-N-acetyl-3-O-(1-carboxyvinyl)-alpha-D-glucosamine + phosphate [RHEA:18681]
Member: UDP-N-acetylmuramate--L-alanine ligase (EC 6.3.2.8). Genes: murC (EYS09_05315, A0A4Q9HZB8)
  UDP-N-acetyl-alpha-D-muramate + L-alanine + ATP = UDP-N-acetyl-alpha-D-muramoyl-L-alanine + ADP + phosphate + H(+) [RHEA:23372]
Member: UDP-N-acetylmuramoyl-L-alanyl-D-glutamate--2,6-diaminopimelate ligase (EC 6.3.2.13). Genes: murE (EYS09_10550, A0A4Q9HWX3)
  UDP-N-acetyl-alpha-D-muramoyl-L-alanyl-D-glutamate + meso-2,6-diaminopimelate + ATP = UDP-N-acetyl-alpha-D-muramoyl-L-alanyl-gamma-D-glutamyl-meso-2,6-diaminopimelate + ADP + phosphate + H(+) [RHEA:23676]
Member: UDP-N-acetylmuramoyl-tripeptide--D-alanyl-D-alanine ligase (EC 6.3.2.10). Genes: murF (EYS09_10555, A0A4Q9HWR9), murF (EYS09_06245, A0A4Q9HYY9)
  D-alanyl-D-alanine + UDP-N-acetyl-alpha-D-muramoyl-L-alanyl-gamma-D-glutamyl-meso-2,6-diaminopimelate + ATP = UDP-N-acetyl-alpha-D-muramoyl-L-alanyl-gamma-D-glutamyl-meso-2,6-diaminopimeloyl-D-alanyl-D-alanine + ADP + phosphate + H(+) [RHEA:28374]
Member: phospho-N-acetylmuramoyl-pentapeptide-transferase (EC 2.7.8.13). Genes: mraY (EYS09_10560, A0A4Q9HYP5)
  UDP-N-acetyl-alpha-D-muramoyl-L-alanyl-gamma-D-glutamyl-meso-2,6-diaminopimeloyl-D-alanyl-D-alanine + di-trans,octa-cis-undecaprenyl phosphate = di-trans,octa-cis-undecaprenyl diphospho-N-acetyl-alpha-D-muramoyl-L-alanyl-D-glutamyl-meso-2,6-diaminopimeloyl-D-alanyl-D-alanine + UMP [RHEA:28386]
Member: undecaprenyldiphospho-muramoylpentapeptide beta-N-acetylglucosaminyltransferase (EC 2.4.1.227). Genes: murG (EYS09_36135, A0A4Q9HJP2), murG (EYS09_32160, A0A4Q9HLM1), murG (EYS09_10575, A0A4Q9HWZ8)
  di-trans,octa-cis-undecaprenyl diphospho-N-acetyl-alpha-D-muramoyl-L-alanyl-D-glutamyl-meso-2,6-diaminopimeloyl-D-alanyl-D-alanine + UDP-N-acetyl-alpha-D-glucosamine = di-trans,octa-cis-undecaprenyl diphospho-[N-acetyl-alpha-D-glucosaminyl-(1->4)]-N-acetyl-alpha-D-muramoyl-L-alanyl-D-glutamyl-meso-2,6-diaminopimeloyl-D-alanyl-D-alanine + UDP + H(+) [RHEA:31227]
Member: lipid II isoglutaminyl synthase (glutamine-hydrolyzing) (EC 6.3.5.13); glutaminase (EC 3.5.1.2). Genes: gatD (EYS09_09565, A0A4Q9HXI1)
  beta-D-GlcNAc-(1->4)-Mur2Ac(oyl-L-Ala-gamma-D-Glu-L-Lys-D-Ala-D-Ala)-di-trans,octa-cis-undecaprenyl diphosphate + L-glutamine + ATP + H2O = beta-D-GlcNAc-(1->4)-Mur2Ac(oyl-L-Ala-D-isoglutaminyl-L-Lys-D-Ala-D-Ala)-di-trans,octa-cis-undecaprenyl diphosphate + L-glutamate + ADP + phosphate + H(+) [RHEA:57928]
  L-glutamine + H2O = L-glutamate + NH4(+) [RHEA:15889]
Member: lipid II isoglutaminyl synthase (glutamine-hydrolyzing) (EC 6.3.5.13). Genes: murT (EYS09_09560, A0A4Q9HY19)
  beta-D-GlcNAc-(1->4)-Mur2Ac(oyl-L-Ala-gamma-D-Glu-L-Lys-D-Ala-D-Ala)-di-trans,octa-cis-undecaprenyl diphosphate + L-glutamine + ATP + H2O = beta-D-GlcNAc-(1->4)-Mur2Ac(oyl-L-Ala-D-isoglutaminyl-L-Lys-D-Ala-D-Ala)-di-trans,octa-cis-undecaprenyl diphosphate + L-glutamate + ADP + phosphate + H(+) [RHEA:57928]
  beta-D-GlcNAc-(1->4)-Mur2Ac(oyl-L-Ala-gamma-D-Glu-L-Lys-D-Ala-D-Ala)-di-trans,octa-cis-undecaprenyl diphosphate + ATP = beta-D-GlcNAc-(1->4)-Mur2Ac(oyl-L-Ala-gamma-D-O-P-Glu-L-Lys-D-Ala-D-Ala)-di-trans,octa-cis-undecaprenyl diphosphate + ADP [RHEA:59488]
  beta-D-GlcNAc-(1->4)-Mur2Ac(oyl-L-Ala-gamma-D-O-P-Glu-L-Lys-D-Ala-D-Ala)-di-trans,octa-cis-undecaprenyl diphosphate + NH4(+) = beta-D-GlcNAc-(1->4)-Mur2Ac(oyl-L-Ala-D-isoglutaminyl-L-Lys-D-Ala-D-Ala)-di-trans,octa-cis-undecaprenyl diphosphate + phosphate + H(+) [RHEA:57932]
Other members. Genes: EYS09_34645 (A0A4Q9HKD6), EYS09_32415 (A0A4Q9HLG9), EYS09_32770 (A0A4Q9HNC7), EYS09_24005 (A0A4Q9HQG5), EYS09_17700 (A0A4Q9HVX9), EYS09_14590 (A0A4Q9HXD4), EYS09_14595 (A0A4V2JIL1)
